Pathway: Nucleotide excision repair - Zonotrichia leucophrys gambelii (white-crowned sparrow)
KEGG pathway zle03420
Organism: Zonotrichia leucophrys gambelii (white-crowned sparrow) (Eukaryotes > Animals > Birds > Passeriformes)
Derived from the reference map by orthology, which does not show that the pathway is active here.
Only part of this genome's gene assignments is listed here.
Class: Genetic Information Processing > Replication and repair

Genes:
* CDK7 (135459879): cyclin-dependent kinase 7 [K02202; EC 2.7.11.22, 2.7.11.23]
* POLE (135454590): DNA polymerase epsilon subunit 1 [K02324; EC 2.7.7.7]
* POLE2 (135449249): DNA polymerase epsilon subunit 2 [K02325; EC 2.7.7.7]
* POLE3 (135455083): DNA polymerase epsilon subunit 3 [K02326; EC 2.7.7.7]
* POLD2 (135457026): DNA polymerase delta subunit 2 [K02328]
* POLR2A (135460547): DNA-directed RNA polymerase II subunit RPB1 [K03006; EC 2.7.7.6]
* POLR2L (135448555): DNA-directed RNA polymerases I, II, and III subunit RPABC5 [K03007]
* POLR2J (135455695): DNA-directed RNA polymerase II subunit RPB11 [K03008]
* POLR2K (135444561): DNA-directed RNA polymerases I, II, and III subunit RPABC4 [K03009]
* POLR2B (135446797): DNA-directed RNA polymerase II subunit RPB2 [K03010; EC 2.7.7.6]
* POLR2C (135453019): DNA-directed RNA polymerase II subunit RPB3 [K03011]
* POLR2D (135451581): DNA-directed RNA polymerase II subunit RPB4 [K03012]
* POLR2E (135458866): DNA-directed RNA polymerases I, II, and III subunit RPABC1 [K03013]
* POLR2F (135442535): DNA-directed RNA polymerases I, II, and III subunit RPABC2 [K03014]
* POLR2G (135460271): DNA-directed RNA polymerase II subunit RPB7 [K03015]
* POLR2H (135451544): DNA-directed RNA polymerases I, II, and III subunit RPABC3 [K03016]
* POLR2I (135461227): DNA-directed RNA polymerase II subunit RPB9 [K03017]
* GTF2H1 (135448662): transcription initiation factor TFIIH subunit 1 [K03141]
* GTF2H2 (135459890): transcription initiation factor TFIIH subunit 2 [K03142]
* GTF2H3 (135454498): transcription initiation factor TFIIH subunit 3 [K03143]
* GTF2H4 (135460613): transcription initiation factor TFIIH subunit 4 [K03144]
* POLD3 (135455676): DNA polymerase delta subunit 3 [K03504]
* POLD4 (135448395): DNA polymerase delta subunit 4 [K03505]
* POLE4 (135458711): DNA polymerase epsilon subunit 4 [K03506; EC 2.7.7.7]
* RBX1 (135442487): E3 ubiquitin-protein ligase RBX1 [K03868; EC 2.3.2.32]
* PCNA (135456851): proliferating cell nuclear antigen [K04802]
* CCNH (135460160): cyclin H [K06634]
* RPA1 (135455874): replication factor A1 [K07466]
* DDB2 (135448334): DNA damage-binding protein 2 [K10140]
* ERCC8 (135460013): DNA excision repair protein ERCC-8 [K10570]
* CUL4A (135446059): cullin 4 [K10609]
* CUL4B (135447556): cullin 4 [K10609]
* DDB1 (135448963): DNA damage-binding protein 1 [K10610]
* RPA2 (135457118): replication factor A2 [K10739]
* RPA3 (135443762): replication factor A3 [K10740]
* RFC1 (135446479): replication factor C subunit 1 [K10754]
* RFC4 (135451609): replication factor C subunit 4 [K10755]
* RFC2 (135455730): replication factor C subunit 2 [K10755]
* RFC5 (135454694): replication factor C subunit 5 isoform X1 [K10756]
* RFC3 (135455863): replication factor C subunit 3 [K10756]
* XPC (135453211): xeroderma pigmentosum group C-complementing protein [K10838]
* RAD23B (135459596): UV excision repair protein RAD23 [K10839]
* RAD23A (135460462): UV excision repair protein RAD23 [K10839]
* CETN2 (135447850): centrin-2 [K10840]
* ERCC6 (135449675): DNA excision repair protein ERCC-6 isoform X1 [K10841]
* MNAT1 (135448088): CDK-activating kinase assembly factor MAT1 [K10842]
* ERCC3 (135450324): DNA excision repair protein ERCC-3 [K10843; EC 5.6.2.4]
* GTF2H5 (135445578): TFIIH basal transcription factor complex TTD-A subunit [K10845]
* ERCC5 (135447131): DNA excision repair protein ERCC-5 [K10846]
* XPA (135459895): DNA-repair protein complementing XP-A cells [K10847]
* ERCC4 (135454301): DNA excision repair protein ERCC-4 [K10848; EC 3.1.-.-]
* ERCC1 (135460922): DNA excision repair protein ERCC-1 [K10849]
* UVSSA (135447129): UV-stimulated scaffold protein A [K23720]
